RNA polymerase - Acinetobacter lanii
KEGG pathway alj03020
Organism: Acinetobacter lanii (Prokaryotes > Bacteria > other Gammaproteobacteria > Acinetobacter)
Derived from the reference map by orthology, which does not show that the pathway is active here.
Class: Genetic Information Processing > Transcription

[Genes]
  rpoB (G8D99_14160): DNA-directed RNA polymerase subunit beta [K03043; EC 2.7.7.6]
  rpoC (G8D99_14155): DNA-directed RNA polymerase subunit beta' [K03046; EC 2.7.7.6]
  rpoA (G8D99_01990): DNA-directed RNA polymerase subunit alpha [K03040; EC 2.7.7.6]
  rpoZ (G8D99_13820): DNA-directed RNA polymerase subunit omega [K03060; EC 2.7.7.6]
